TCA cycle in Leisingera methylohalidivorans DSM 14336 MB2

Genome GCF_000511355.1 (Alphaproteobacteria); 12 of 16 orthologous groups present.

- GltA, Citrate synthase (COG0372; EC 2.3.3.16): METH_RS08565 (WP_024090046.1, 431 aa)
- AcnA, Aconitase A (COG1048; EC 4.2.1.3): METH_RS07665 (WP_024089871.1, 924 aa)
- IcdM, Isocitrate dehydrogenase (COG2838; EC 1.1.1.42): METH_RS03765 (WP_024089081.1, 737 aa)
- LeuB, Isocitrate dehydrogenase (COG0473; EC 1.1.1.42): METH_RS14760 (WP_024091279.1, 367 aa)
- SucA, 2-oxoglutarate dehydrogenase complex, dehydrogenase (E1) component (COG0567; EC 1.2.4.2): METH_RS03145 (WP_024088965.1, 983 aa)
- SucD, Succinyl-CoA synthetase, alpha subunit (COG0074; EC 6.2.1.5): METH_RS03155 (WP_024088967.1, 294 aa), METH_RS17520 (WP_024091809.1, 297 aa)
- SucC, Succinyl-CoA synthetase, beta subunit (COG0045; EC 6.2.1.5): METH_RS03165 (WP_024088969.1, 397 aa), METH_RS17525 (WP_024091810.1, 399 aa)
- SdhA, Succinate dehydrogenase, flavoprotein subunit (COG1053; EC 1.3.5.1): METH_RS03225 (WP_024088981.1, 601 aa)
- SdhB/FrdB, Succinate dehydrogenase, Fe-S protein subunit (COG0479; EC 1.3.5.1): METH_RS03230 (WP_024088982.1, 259 aa)
- FumC, Fumarase hydratase, class II (COG0114; EC 4.2.1.2): METH_RS09965 (WP_024090338.1, 464 aa)
- Mdh, Malate dehydrogenase (COG0039; EC 1.1.1.37): METH_RS03170 (WP_024088970.1, 320 aa)
- AllD, Malate dehydrogenase (COG2055; EC 1.1.1.37): METH_RS04400 (WP_024089210.1, 336 aa), METH_RS16740 (WP_024091665.1, 339 aa)
Not found in this genome: AcnB (COG1049), Icd (COG0538), TtdA (COG1951), FumA (COG1838)
